Methane metabolism in unclassified Clostridiales 5 (metagenomic species pangenome msp_0597)
Subsystem of Gut microbiome atlas model msp_0597, a genome-scale metabolic model of unclassified Clostridiales 5 (metagenomic species pangenome msp_0597). It holds 5 reactions.
The model file names no subsystems; reactions are grouped by the subsystem or pathway that their identifiers have in BiGG, VMH, KEGG or MetaCyc, so a group may be only a fragment of its pathway.

1. ATP:D-fructose-6-phosphate 1-phosphotransferase, EC 2.7.1.11
   ATP + D-fructose-6-phosphate -> ADP + D-fructose-1,6-bisphosphate  (cytosol)

2. D-Fructose-1,6-bisphosphate D-glyceraldehyde-3-phosphate-lyase, EC 4.1.2.13
   D-fructose-1,6-bisphosphate <-> Glycerone-phosphate + Glyceraldehyde3-phosphate  (cytosol)

3. Hydrogen:(acceptor) oxidoreductase, EC 1.12.98.1
   Coenzyme F420 + H2 -> Reduced coenzyme F420  (cytosol)

4. carbon-monoxide,water:ferredoxin oxidoreductase, EC 1.2.7.4
   H2O + CO + Oxidizedferredoxin <-> CO2 + 3 H+ + Reducedferredoxin  (cytosol)

5. rxn07849, EC 1.2.99.5
   H2O + Formylmethanofuran <-> Formate + Methanofuran  (cytosol)